Organism: Salipiger thiooxidans. Proteins placed by automatic annotation (unreviewed entries).

Sub-pathway: pyridoxal 5'-phosphate from pyridoxine 5'-phosphate
Step 1 of 1: pyridoxal 5'-phosphate synthase (EC 1.4.3.5). Genes: pdxH (SAMN04488105_111184, A0A1G7HVG8)
  pyridoxine 5'-phosphate + O2 = pyridoxal 5'-phosphate + H2O2 [RHEA:15149]
  pyridoxamine 5'-phosphate + O2 + H2O = pyridoxal 5'-phosphate + H2O2 + NH4(+) [RHEA:15817]

Pathway: pyridoxal 5'-phosphate salvage (cofactor metabolism) in Salipiger thiooxidans.
